A KEGG organism pathway
Organism: Marinobacter adhaerens (Prokaryotes > Bacteria > other Gammaproteobacteria > Marinobacter)
The steps and any description are KEGG's general ones. This genome's genes are matched to them by orthology.

Reaction sequence 1:
1. Pantothenate => D-4'-Phosphopantothenate. ATP + Pantothenate <=> ADP + D-4'-Phosphopantothenate (R03018, EC 2.7.1.33). Catalysed by type III pantothenate kinase: coaX (HP15_364).
2. D-4'-Phosphopantothenate => (R)-4'-Phosphopantothenoyl-L-cysteine. CTP + D-4'-Phosphopantothenate + L-Cysteine <=> CMP + Diphosphate + (R)-4'-Phosphopantothenoyl-L-cysteine (R04231, EC 6.3.2.5). Catalysed by phosphopantothenoylcysteine decarboxylase / phosphopantothenate---cysteine ligase: HP15_3320.
3. (R)-4'-Phosphopantothenoyl-L-cysteine => Pantetheine 4'-phosphate. (R)-4'-Phosphopantothenoyl-L-cysteine <=> Pantetheine 4'-phosphate + CO2 (R03269, EC 4.1.1.36). Catalysed by phosphopantothenoylcysteine decarboxylase / phosphopantothenate---cysteine ligase: HP15_3320.
4. Pantetheine 4'-phosphate <=> Dephospho-CoA. ATP + Pantetheine 4'-phosphate <=> Diphosphate + Dephospho-CoA (R03035, EC 2.7.7.3). Catalysed by pantetheine-phosphate adenylyltransferase: coaD (HP15_3332).
5. Dephospho-CoA => CoA. ATP + Dephospho-CoA <=> ADP + CoA (R00130, EC 2.7.1.24). Catalysed by dephospho-CoA kinase: coaE (HP15_2412).

Reaction sequence 2 (genes listed for only part of it):
1. L-Valine <=> 3-Methyl-2-oxobutanoic acid. L-Valine + 2-Oxoglutarate <=> 3-Methyl-2-oxobutanoic acid + L-Glutamate (R01214, EC 2.6.1.42). Catalysed by branched-chain amino acid aminotransferase: ilvE (HP15_436).
2. 3-Methyl-2-oxobutanoic acid => 2-Dehydropantoate. 5,10-Methylenetetrahydrofolate + 3-Methyl-2-oxobutanoic acid + H2O <=> Tetrahydrofolate + 2-Dehydropantoate (R01226, EC 2.1.2.11). Catalysed by 3-methyl-2-oxobutanoate hydroxymethyltransferase: panB (HP15_324).
3. 2-Dehydropantoate <=> (R)-Pantoate. (R)-Pantoate + NADP+ <=> 2-Dehydropantoate + NADPH + H+ (R02472, EC 1.1.1.169). Catalysed by 2-dehydropantoate 2-reductase: HP15_4040, panE (HP15_1312).
4. New starting compound: L-Aspartate => beta-Alanine. Reaction R00489. No gene is listed for this step.
5. (R)-Pantoate + beta-Alanine => Pantothenate. ATP + (R)-Pantoate + beta-Alanine <=> AMP + Diphosphate + Pantothenate (R02473, EC 6.3.2.1). Catalysed by pantoate--beta-alanine ligase: panC (HP15_323).

Further reactions:
3-Aminopropanal => beta-Alanine. 3-Aminopropanal + NAD+ + H2O <=> beta-Alanine + NADH + H+ (R00904, EC 1.2.1.3). Catalysed by aldehyde dehydrogenase (NAD+): HP15_3945.
Pantetheine 4'-phosphate <=> Dephospho-CoA. Dephospho-CoA + H2O <=> Pantetheine 4'-phosphate + AMP (R03036, EC 3.6.1.9). Catalysed by nucleoside triphosphate diphosphatase: HP15_792.
CoA + Apo-[acyl-carrier protein] => Acyl-carrier protein + Adenosine 3',5'-bisphosphate. CoA + Apo-[acyl-carrier protein] <=> Adenosine 3',5'-bisphosphate + Acyl-carrier protein (R01625, EC 2.7.8.-). Catalysed by 4'-phosphopantetheinyl transferase: HP15_3861.
Acyl-carrier protein => Pantetheine 4'-phosphate + Apo-[acyl-carrier protein]. Acyl-carrier protein + H2O <=> Pantetheine 4'-phosphate + Apo-[acyl-carrier protein] (R01623, EC 3.1.4.14). Catalysed by acyl carrier protein phosphodiesterase: HP15_1703.
Pyruvate => (S)-2-Acetolactate. (S)-2-Acetolactate + CO2 <=> 2 Pyruvate (R00226, EC 2.2.1.6). Catalysed by acetolactate synthase I/II/III large subunit: HP15_3118, HP15_1017, HP15_531, HP15_953; acetolactate synthase I/III small subunit: HP15_532; acetolactate synthase II small subunit: HP15_1016.
(S)-2-Acetolactate => (R)-2,3-Dihydroxy-3-methylbutanoate. (R)-2,3-Dihydroxy-3-methylbutanoate + NADP+ <=> (S)-2-Acetolactate + NADPH + H+ (R04439, EC 1.1.1.86). Catalysed by ketol-acid reductoisomerase: ilvC (HP15_533).
(R)-2,3-Dihydroxy-3-methylbutanoate => 3-Methyl-2-oxobutanoic acid. (R)-2,3-Dihydroxy-3-methylbutanoate <=> 3-Methyl-2-oxobutanoic acid + H2O (R04441, EC 4.2.1.9). Catalysed by dihydroxy-acid dehydratase: ilvD (HP15_595), ilvD2 (HP15_3363).
Pantetheine => Pantetheine 4'-phosphate. ATP + Pantetheine <=> ADP + Pantetheine 4'-phosphate (R02971, EC 2.7.1.33). Catalysed by type III pantothenate kinase: coaX.
N-((R)-Pantothenoyl)-L-cysteine => (R)-4'-Phosphopantothenoyl-L-cysteine. ATP + N-((R)-Pantothenoyl)-L-cysteine <=> ADP + (R)-4'-Phosphopantothenoyl-L-cysteine (R04391, EC 2.7.1.33). Catalysed by type III pantothenate kinase: coaX.

This pathway is Pantothenate and CoA biosynthesis - Marinobacter adhaerens.
KEGG pathway mad00770
Class: Metabolism > Metabolism of cofactors and vitamins

Modules complete in this genome:
Valine/isoleucine biosynthesis, pyruvate => valine / 2-oxobutanoate => isoleucine (M00019)
Coenzyme A biosynthesis, pantothenate => CoA (M00120)
